Organism: Zea mays
Source: MapMan bin assignment (PLAZA 5.0)

Genes assigned to this bin (2):
- LOC100217127 (Tetratricopeptide repeat (TPR)-like superfamily protein)
- LOC100384244 (uncharacterized LOC100384244)

MapMan bin: RNA processing > pre-mRNA splicing > spliceosome-associated non-snRNP MOS4-associated complex (MAC) > associated components > component SYF1/MAC9
Identifier: 16.2.5.2.5
Parent bin: RNA processing > pre-mRNA splicing > spliceosome-associated non-snRNP MOS4-associated complex (MAC) > associated components
